Organism: Prosthecodimorpha hirschii. Proteins placed by automatic annotation (unreviewed entries).

Member. Genes: ABB55_12740 (A0A0P6WLX3)
  C-terminal L-cysteinyl-[HypE protein] + carbamoyl phosphate + ATP + H2O = C-terminal S-carboxamide-L-cysteinyl-[HypE protein] + AMP + phosphate + diphosphate + H(+) [RHEA:55636]

Pathway: [NiFe] hydrogenase maturation (protein modification) in Prosthecodimorpha hirschii.
